A KEGG organism pathway
Organism: Agromyces soli (Prokaryotes > Bacteria > Actinomycetota > Agromyces)
Derived from the reference map by orthology, which does not show that the pathway is active here.

Reactions:
* L-Methionine => S-Adenosyl-L-methionine. Orthophosphate + Diphosphate + S-Adenosyl-L-methionine <=> ATP + L-Methionine + H2O (R00177, EC 2.5.1.6). Catalysed by S-adenosylmethionine synthetase: metK (MTP13_13580).
* cis-beta-D-Glucosyl-2-hydroxycinnamate => cis-2-Hydroxycinnamate. cis-beta-D-Glucosyl-2-hydroxycinnamate + H2O <=> cis-2-Hydroxycinnamate + D-Glucose (R04998, EC 3.2.1.21). Catalysed by beta-glucosidase: MTP13_03440, MTP13_08470; beta-glucosidase: MTP13_01950, MTP13_03265, MTP13_03500.

This pathway is Biosynthesis of various plant secondary metabolites - Agromyces soli.
KEGG pathway asoi00999
Class: Metabolism > Biosynthesis of other secondary metabolites
